Organism: Zostera marina
Source: MapMan bin assignment (PLAZA 5.0)

Genes assigned to this bin (5):
Zosma01g01660, Zosma01g04160, Zosma03g05590, Zosma04g19710, Zosma07g01140

MapMan bin: Enzyme classification > EC_5 isomerases > EC_5.2 cis-trans-isomerase
Identifier: 50.5.2
Parent bin: Enzyme classification > EC_5 isomerases
